A KEGG organism pathway
Organism: Beijerinckia indica (Prokaryotes > Bacteria > Alphaproteobacteria > Beijerinckia)
Derived from the reference map by orthology, which does not show that the pathway is active here.

Reaction sequence 1 (genes listed for only part of it)
Step 1: Pyruvate => (R)-2-Methylmalate. Reaction R07399. No gene is listed for this step.
Step 2: (R)-2-Methylmalate <=> 2-Methylmaleate. (R)-2-Methylmalate <=> 2-Methylmaleate + H2O (R03896, EC 4.2.1.35). Catalysed by 3-isopropylmalate/(R)-2-methylmalate dehydratase large subunit: Bind_2103, Bind_3457; 3-isopropylmalate/(R)-2-methylmalate dehydratase small subunit: Bind_0216, Bind_3458.
Step 3: 2-Methylmaleate <=> D-erythro-3-Methylmalate. 2-Methylmaleate + H2O <=> D-erythro-3-Methylmalate (R03898, EC 4.2.1.35). Catalysed by 3-isopropylmalate/(R)-2-methylmalate dehydratase large subunit: Bind_2103, Bind_3457; 3-isopropylmalate/(R)-2-methylmalate dehydratase small subunit: Bind_0216, Bind_3458.
Step 4: D-erythro-3-Methylmalate <=> 2-Oxobutanoate. 2-Oxobutanoate + CO2 + NADH + H+ <=> D-erythro-3-Methylmalate + NAD+ (R00994, EC 1.1.1.85). Catalysed by 3-isopropylmalate dehydrogenase: Bind_1182.

Further reactions
- Pyruvate => (S)-2-Acetolactate. (S)-2-Acetolactate + CO2 <=> 2 Pyruvate (R00226, EC 2.2.1.6). Catalysed by acetolactate synthase I/II/III large subunit: Bind_1554, Bind_2420; acetolactate synthase I/III small subunit: Bind_2419.
- Itaconate <=> Itaconyl-CoA. ATP + Itaconate + CoA <=> ADP + Orthophosphate + Itaconyl-CoA (R02404, EC 6.2.1.5). Catalysed by succinyl-CoA synthetase alpha subunit: Bind_3606; succinyl-CoA synthetase beta subunit: Bind_3605.
- Itaconyl-CoA <=> Itaconate. Succinyl-CoA + Itaconate <=> Succinate + Itaconyl-CoA (R02407, EC 2.8.3.-). Catalysed by itaconate CoA-transferase: Bind_2536.
- (3S)-Citramalyl-CoA <=> Pyruvate. (3S)-Citramalyl-CoA <=> Acetyl-CoA + Pyruvate (R00237, EC 4.1.3.25). Catalysed by (S)-citramalyl-CoA lyase: Bind_2534.
- (3S)-Citramalyl-CoA <=> Itaconyl-CoA. (3S)-Citramalyl-CoA <=> Itaconyl-CoA + H2O (R02491, EC 4.2.1.56). Catalysed by itaconyl-CoA hydratase: Bind_2533.
- (S)-2-Methylmalate <=> (3S)-Citramalyl-CoA. Succinyl-CoA + (S)-2-Methylmalate <=> Succinate + (3S)-Citramalyl-CoA (R03154, EC 2.8.3.22). Catalysed by itaconate CoA-transferase: Bind_2536.

The pathway described above: C5-Branched dibasic acid metabolism - Beijerinckia indica
KEGG pathway bid00660
Class: Metabolism > Carbohydrate metabolism
